L-alanine degradation via dehydrogenase pathway in Brevibacillus gelatini

Class: Amino-acid degradation. Proteins placed by automatic annotation (unreviewed entries).

Sub-pathway: NH(3) and pyruvate from L-alanine
Step 1 of 1: alanine dehydrogenase (EC 1.4.1.1). Genes: ald (EDM57_15415, A0A3M8AVL2)
  L-alanine + NAD(+) + H2O = pyruvate + NH4(+) + NADH + H(+) [RHEA:18405]
